One subsystem of KBase model GCF_000316605.1, a genome-scale metabolic model of [Leptolyngbya] sp. PCC 7376: 11 reactions and 8 genes.
The model file names no subsystems; reactions are grouped by the subsystem or pathway that their identifiers have in BiGG, VMH, KEGG or MetaCyc, so a group may be only a fragment of its pathway.

- ATP + PAN <-> ADP + H+ + 4-phosphopantothenate in the cytosol. ATP:pantothenate 4'-phosphotransferase (EC 2.7.1.33), encoded by LEPTO7376_RS03790.
- CTP + L-Cysteine + 4-phosphopantothenate -> PPi + CMP + 2 H+ + (R)-4'-Phosphopantothenoyl-L-cysteine in the cytosol. (R)-4'-Phosphopantothenate:L-cysteine ligase (EC 6.3.2.5), encoded by LEPTO7376_RS21825.
- H+ + (R)-4'-Phosphopantothenoyl-L-cysteine -> CO2 + Phosphopantetheine in the cytosol. N-[(R)-4'-Phosphopantothenoyl]-L-cysteine carboxy-lyase (EC 4.1.1.36), encoded by LEPTO7376_RS21825.
- ATP + Phosphopantetheine <-> PPi + Dephospho-CoA in the cytosol. ATP:pantetheine-4'-phosphate adenylyltransferase (EC 2.7.7.3), encoded by LEPTO7376_RS15280.
- ATP + Dephospho-CoA -> ADP + CoA + H+ in the cytosol. ATP:dephospho-CoA 3'-phosphotransferase (EC 2.7.1.24), encoded by LEPTO7376_RS10810.
- ATP + L-Cysteine + 4-phosphopantothenate -> PPi + AMP + 2 H+ + (R)-4'-Phosphopantothenoyl-L-cysteine in the cytosol. (R)-4'-Phosphopantothenate:L-cysteine ligase (EC 6.3.2.5, 6.3.2.51), encoded by LEPTO7376_RS21825.
- NADP + Pantoate <-> NADPH + H+ + 2-Dehydropantoate in the cytosol. (R)-Pantoate:NADP+ 2-oxidoreductase (EC 1.1.1.169), encoded by LEPTO7376_RS10175 or LEPTO7376_RS15225.
- H2O + 3-Methyl-2-oxobutanoate + 5-10-Methylenetetrahydrofolate <-> Tetrahydrofolate + 2-Dehydropantoate in the cytosol. 5,10-Methylenetetrahydrofolate:3-methyl-2-oxobutanoate hydroxymethyltransferase (EC 2.1.2.11), encoded by LEPTO7376_RS12550.
- NADPH + H+ + ALCTT <-> NADP + 2,3-Dihydroxy-isovalerate in the cytosol. 2,3-Dihydroxy-3-methylbutanoate:NADP+ oxidoreductase (isomerizing) (EC 1.1.1.86), encoded by LEPTO7376_RS10175.
- 2,3-Dihydroxy-isovalerate -> H2O + 3-Methyl-2-oxobutanoate in the cytosol. 2,3-Dihydroxy-3-methylbutanoate hydro-lyase (EC 4.2.1.9), encoded by LEPTO7376_RS06160.
- CoA + apo-ACP -> Adenosine 3-5-bisphosphate + ACP in the cytosol. CoA:apo-[acyl-carrier-protein] pantetheinephosphotransferase (EC 2.7.8.-, 2.7.8.7), no gene assigned.

Subsystem: Pantothenate and CoA biosynthesis